Butanoate metabolism - Ferroglobus placidus
KEGG pathway fpl00650
Organism: Ferroglobus placidus (Prokaryotes > Archaea > Methanobacteriota > Ferroglobus)
The steps and any description are KEGG's general ones. This genome's genes are matched to them by orthology.
Class: Metabolism > Carbohydrate metabolism

Reactions:
  Acetyl-CoA <=> Acetoacetyl-CoA. 2 Acetyl-CoA <=> CoA + Acetoacetyl-CoA (R00238, EC 2.3.1.9). Catalysed by acetyl-CoA C-acetyltransferase: Ferp_0978, Ferp_1004, Ferp_1036, Ferp_1189, Ferp_1944, Ferp_2323, Ferp_2450, Ferp_2554, Ferp_2555.
  Acetoacetyl-CoA + Acetyl-CoA => (S)-3-Hydroxy-3-methylglutaryl-CoA. (S)-3-Hydroxy-3-methylglutaryl-CoA + CoA <=> Acetyl-CoA + H2O + Acetoacetyl-CoA (R01978, EC 2.3.3.10). Catalysed by hydroxymethylglutaryl-CoA synthase: Ferp_0977.
  Succinate <=> Fumarate. Quinone + Succinate <=> Hydroquinone + Fumarate (R02164, EC 1.3.5.1). Catalysed by succinate dehydrogenase flavoprotein subunit: Ferp_1243; succinate dehydrogenase iron-sulfur subunit: Ferp_1244; succinate dehydrogenase cytochrome b subunit: Ferp_1245; succinate dehydrogenase membrane anchor subunit: Ferp_1246.
  Pyruvate => (S)-2-Acetolactate. (S)-2-Acetolactate + CO2 <=> 2 Pyruvate (R00226, EC 2.2.1.6). Catalysed by acetolactate synthase I/II/III large subunit: Ferp_2163; acetolactate synthase I/III small subunit: Ferp_2162.
  Pyruvate => Acetyl-CoA. 2 Reduced ferredoxin + Acetyl-CoA + CO2 + 2 H+ <=> 2 Oxidized ferredoxin + Pyruvate + CoA (R01196, EC 1.2.7.1, 1.2.7.11). Catalysed by pyruvate ferredoxin oxidoreductase alpha subunit: Ferp_0894, Ferp_1824; pyruvate ferredoxin oxidoreductase beta subunit: Ferp_0895, Ferp_1823; pyruvate ferredoxin oxidoreductase delta subunit: Ferp_0893, Ferp_1825; pyruvate ferredoxin oxidoreductase gamma subunit: Ferp_0892, Ferp_1826; 2-oxoglutarate/2-oxoacid ferredoxin oxidoreductase subunit alpha: Ferp_1299; 2-oxoglutarate/2-oxoacid ferredoxin oxidoreductase subunit beta: Ferp_1300.
  (S)-3-Hydroxybutanoyl-CoA <=> Acetoacetyl-CoA. (S)-3-Hydroxybutanoyl-CoA + NADP+ <=> Acetoacetyl-CoA + NADPH + H+ (R01976, EC 1.1.1.157). Catalysed by 3-hydroxybutyryl-CoA dehydrogenase: Ferp_1002, Ferp_2322.
  (R)-3-Hydroxybutanoyl-CoA <=> Crotonoyl-CoA. (R)-3-Hydroxybutanoyl-CoA <=> Crotonoyl-CoA + H2O (R03027, EC 4.2.1.55). Catalysed by 3-hydroxybutyryl-CoA dehydratase: Ferp_1413, Ferp_1424.
  (R)-3-Hydroxybutanoyl-CoA <=> Poly-beta-hydroxybutyrate. n (R)-3-Hydroxybutanoyl-CoA <=> Poly-beta-hydroxybutyrate + n CoA (R04254, EC 2.3.1.304). Catalysed by poly[(R)-3-hydroxyalkanoate] polymerase subunit PhaC: Ferp_1418, Ferp_1419.
  Vinylacetyl-CoA <=> Crotonoyl-CoA (R03031, EC 5.3.3.3). Catalysed by 4-hydroxybutyryl-CoA dehydratase / vinylacetyl-CoA-Delta-isomerase: Ferp_0911.
  2-Hydroxyglutarate <=> 2-Hydroxyglutaryl-CoA. Acetyl-CoA + 2-Hydroxyglutarate <=> Acetate + 2-Hydroxyglutaryl-CoA (R04000, EC 2.8.3.12). Catalysed by glutaconate CoA-transferase, subunit A: Ferp_1164, Ferp_1792; glutaconate CoA-transferase, subunit B: Ferp_1163, Ferp_1793.
  Glutaconyl-1-CoA => Crotonoyl-CoA. Glutaconyl-1-CoA <=> Crotonoyl-CoA + CO2 (R03028, EC 1.3.8.6, 7.2.4.5). Catalysed by glutaconyl-CoA/methylmalonyl-CoA decarboxylase subunit gamma: Ferp_0982, Ferp_1835.
  4-Hydroxybutyryl-CoA <=> Crotonoyl-CoA. 4-Hydroxybutyryl-CoA <=> Crotonoyl-CoA + H2O (R10782, EC 4.2.1.120). Catalysed by 4-hydroxybutyryl-CoA dehydratase / vinylacetyl-CoA-Delta-isomerase: Ferp_0911.

Compounds on the reference map, across all species:
Pyruvate; Acetyl-CoA; L-Glutamate; 2-Oxoglutarate; Succinate; Succinyl-CoA; Fumarate; Methanol; Butanoyl-CoA; Acetoacetate; Acetone; Succinate semialdehyde; Butanoic acid; Acetoacetyl-CoA; 4-Aminobutanoate; (S)-3-Hydroxy-3-methylglutaryl-CoA; (R)-Malate; Diacetyl; (R)-Acetoin; Crotonoyl-CoA; 4-Hydroxybutanoic acid; (R)-3-Hydroxybutanoate; (S)-3-Hydroxybutanoyl-CoA; Maleic acid; Butanal; (S)-Acetoin; Propan-2-ol; Vinylacetyl-CoA; Glutaconyl-1-CoA; Butanoylphosphate; 2-Hydroxyglutarate; (R,R)-Butane-2,3-diol; (S,S)-Butane-2,3-diol; 2-Hydroxyglutaryl-CoA; (R)-3-Hydroxybutanoyl-CoA; (R)-3-((R)-3-Hydroxybutanoyloxy)butanoate; (S)-2-Acetolactate; 1-Butanol; Poly-beta-hydroxybutyrate; 3-Butynoate; 3-Butyn-1-al; 3-Butyn-1-ol; 4-Hydroxybutyryl-CoA; Methyl acetate; meso-2,3-Butanediol; Propane; Butane

Related pathways:
  Glycolysis / Gluconeogenesis; Citrate cycle (TCA cycle); Alanine, aspartate and glutamate metabolism; Arginine and proline metabolism; Pyruvate metabolism; Vitamin B6 metabolism
